Organism: Coffea canephora
Source: MapMan bin assignment (PLAZA 5.0)

Genes assigned to this bin (1):
- Cc01_g18060

MapMan bin: External stimuli response > toxic compounds > arsenic > glutathione-mediated detoxification > phytochelatin synthase (PCS)
Identifier: 26.7.2.3.1
Parent bin: External stimuli response > toxic compounds > arsenic > glutathione-mediated detoxification
